(S)-3-hydroxy-3-methylglutaryl-CoA degradation in Neptuniibacter caesariensis

Class: Metabolic intermediate metabolism. Proteins placed by automatic annotation (unreviewed entries).

Sub-pathway: acetoacetate from (S)-3-hydroxy-3-methylglutaryl-CoA
Step 1 of 1: hydroxymethylglutaryl-CoA lyase (EC 4.1.3.4). Genes: MED92_06053 (A0A7U8C6U4)
  (3S)-3-hydroxy-3-methylglutaryl-CoA = acetoacetate + acetyl-CoA [RHEA:24404]
